Clade-specific metabolism > Brassicaceae > glucosinolate biosynthesis > methylthioalkylmalate isomerase heterodimer > large subunit
Durio zibethinus, MapMan bin assignment (PLAZA 5.0)

Identifier: 30.1.1.3.1
Parent bin: Clade-specific metabolism > Brassicaceae > glucosinolate biosynthesis > methylthioalkylmalate isomerase heterodimer

Genes assigned to this bin (2):
- Duzib151G0757
- Duzib151G1146
